MapMan bin: Nutrient uptake > phosphorus assimilation
Species: Aegilops tauschii
Database: MapMan bin assignment (PLAZA 5.0)
Identifier: 25.3
Parent bin: Nutrient uptake
Child terms with annotated genes: Nutrient uptake > phosphorus assimilation > phosphate signalling (5); Nutrient uptake > phosphorus assimilation > phosphate uptake (21); Nutrient uptake > phosphorus assimilation > phosphate homeostasis (5)

Nutrient uptake > phosphorus assimilation > phosphate signalling (5):
AET2Gv20353600, AET5Gv21130800, AET4Gv20458000, AET3Gv20233600, AET7Gv20922700

Nutrient uptake > phosphorus assimilation > phosphate uptake (21):
AET5Gv21066900 AET2Gv20076600 AET5Gv21143500 AET4Gv20783400 AET7Gv21100300 AET5Gv21032200 AET4Gv20018900 AET6Gv20932200 AET6Gv20603200 AET4Gv20752400 AET7Gv20571800 AET7Gv20166700 AET4Gv20752800 AET5Gv21143700 AET4Gv20752300 AET7Gv20167800 AET7Gv20564300 AET4Gv20397800 AET4Gv20752600 AET2Gv20076700 AET6Gv20931300

Nutrient uptake > phosphorus assimilation > phosphate homeostasis (5):
- AET5Gv20868500
- AET2Gv20223500
- AET3Gv20062900
- AET7Gv21018400
- AET1Gv20932800
